Alanine, aspartate and glutamate metabolism - Priestia aryabhattai
KEGG pathway parh00250
Organism: Priestia aryabhattai (Prokaryotes > Bacteria > Bacilli > Priestia)
Projected from a reference pathway through KEGG orthologs, so not all of it need apply to this organism.
Only part of this genome's gene assignments is listed here.
Class: Metabolism > Amino acid metabolism

Reactions
- 4-Aminobutanoate <=> Succinate semialdehyde. 4-Aminobutanoate + 2-Oxoglutarate <=> Succinate semialdehyde + L-Glutamate (R01648, EC 2.6.1.19). Catalysed by 5-aminovalerate/4-aminobutyrate aminotransferase: gabT (I5S86_27830).
- Succinate semialdehyde => Succinate. Succinate semialdehyde + NAD+ + H2O <=> Succinate + NADH + H+ (R00713, EC 1.2.1.16, 1.2.1.24). Catalysed by succinate-semialdehyde dehydrogenase / glutarate-semialdehyde dehydrogenase: gabD (I5S86_27835); succinate-semialdehyde dehydrogenase: I5S86_16010.
- Succinate semialdehyde => Succinate. Succinate semialdehyde + NADP+ + H2O <=> Succinate + NADPH + H+ (R00714, EC 1.2.1.16, 1.2.1.79). Catalysed by succinate-semialdehyde dehydrogenase / glutarate-semialdehyde dehydrogenase: gabD; succinate-semialdehyde dehydrogenase: I5S86_16010.
- L-Glutamate <=> Ammonia + 2-Oxoglutarate. L-Glutamate + NAD+ + H2O <=> 2-Oxoglutarate + Ammonia + NADH + H+ (R00243, EC 1.4.1.2). Catalysed by glutamate dehydrogenase: I5S86_08900.
- L-Glutamate <=> Ammonia + 2-Oxoglutarate. L-Glutamate + NADP+ + H2O <=> 2-Oxoglutarate + Ammonia + NADPH + H+ (R00248, EC 1.4.1.13, 1.4.1.4). Catalysed by glutamate dehydrogenase (NADP+): gdhA (I5S86_25225); glutamate synthase (NADPH) large chain: gltB (I5S86_02835).
- L-Glutamine + 2-Oxoglutarate => L-Glutamate. 2 L-Glutamate + NADP+ <=> L-Glutamine + 2-Oxoglutarate + NADPH + H+ (R00114, EC 1.4.1.13). Catalysed by glutamate synthase (NADPH) large chain: gltB.
- L-Glutamate => L-Glutamine. ATP + L-Glutamate + Ammonia <=> ADP + Orthophosphate + L-Glutamine (R00253, EC 6.3.1.2). Catalysed by glutamine synthetase: I5S86_01585, I5S86_02300, I5S86_02305, glnA (I5S86_02980), I5S86_10130, glnT (I5S86_14540), I5S86_16025, I5S86_17325, I5S86_21420, I5S86_21960.
- L-Glutamine => Ammonia + L-Glutamate. L-Glutamine + H2O <=> L-Glutamate + Ammonia (R00256, EC 6.3.5.5). Catalysed by carbamoyl-phosphate synthase large subunit: carB (I5S86_04465); carbamoyl-phosphate synthase small subunit: carA (I5S86_04460).
- L-Glutamine => Carbamoyl phosphate. 2 ATP + L-Glutamine + HCO3- + H2O <=> 2 ADP + Orthophosphate + L-Glutamate + Carbamoyl phosphate (R00575, EC 6.3.5.5). Catalysed by carbamoyl-phosphate synthase large subunit: carB; carbamoyl-phosphate synthase small subunit: carA.
- 2-Oxoglutaramate => 2-Oxoglutarate. 2-Oxoglutaramate + H2O <=> 2-Oxoglutarate + Ammonia (R00269, EC 3.5.1.3). Catalysed by omega-amidase: I5S86_24305.
- L-Glutamine => D-Glucosamine 6-phosphate. L-Glutamine + D-Fructose 6-phosphate <=> L-Glutamate + D-Glucosamine 6-phosphate (R00768, EC 2.6.1.16). Catalysed by glutamine---fructose-6-phosphate transaminase (isomerizing): glmS (I5S86_00660).
- L-Glutamine => 5-Phosphoribosylamine. 5-Phosphoribosylamine + Diphosphate + L-Glutamate <=> L-Glutamine + 5-Phospho-alpha-D-ribose 1-diphosphate + H2O (R01072, EC 2.4.2.14). Catalysed by amidophosphoribosyltransferase: purF (I5S86_08690).
- (S)-1-Pyrroline-5-carboxylate <=> L-Glutamate. (S)-1-Pyrroline-5-carboxylate + NAD+ + 2 H2O <=> L-Glutamate + NADH + H+ (R00707, EC 1.2.1.88). Catalysed by RHH-type transcriptional regulator, proline utilization regulon repressor / proline dehydrogenase / delta 1-pyrroline-5-carboxylate dehydrogenase: putA (I5S86_03500), putA (I5S86_17060).
- (S)-1-Pyrroline-5-carboxylate <=> L-Glutamate. (S)-1-Pyrroline-5-carboxylate + NADP+ + 2 H2O <=> L-Glutamate + NADPH + H+ (R00708, EC 1.2.1.88). Catalysed by RHH-type transcriptional regulator, proline utilization regulon repressor / proline dehydrogenase / delta 1-pyrroline-5-carboxylate dehydrogenase: putA.
- L-Alanine <=> Pyruvate. L-Alanine + 2-Oxoglutarate <=> Pyruvate + L-Glutamate (R00258, EC 2.6.1.2). Catalysed by alanine-synthesizing transaminase: I5S86_08230.
- 2-Oxosuccinamate => Oxaloacetate. 2-Oxosuccinamate + H2O <=> Oxaloacetate + Ammonia (R00348, EC 3.5.1.3). Catalysed by omega-amidase: I5S86_24305.
- L-Aspartate => Oxaloacetate. L-Aspartate + H2O + Oxygen <=> Oxaloacetate + Ammonia + Hydrogen peroxide (R00357, EC 1.4.3.16). Catalysed by L-aspartate oxidase: nadB (I5S86_06375).
- L-Asparagine => L-Aspartate. L-Asparagine + H2O <=> L-Aspartate + Ammonia (R00485, EC 3.5.1.1). Catalysed by L-asparaginase: I5S86_06940.
- L-Aspartate => Fumarate. L-Aspartate <=> Fumarate + Ammonia (R00490, EC 4.3.1.1). Catalysed by aspartate ammonia-lyase: aspA (I5S86_01380).
- N6-(1,2-Dicarboxyethyl)-AMP => Fumarate. N6-(1,2-Dicarboxyethyl)-AMP <=> Fumarate + AMP (R01083, EC 4.3.2.2). Catalysed by adenylosuccinate lyase: purB (I5S86_19900).
- L-Aspartate => N-(L-Arginino)succinate. ATP + L-Citrulline + L-Aspartate <=> AMP + Diphosphate + N-(L-Arginino)succinate (R01954, EC 6.3.4.5). Catalysed by argininosuccinate synthase: I5S86_06630.
- N-(L-Arginino)succinate => Fumarate. N-(L-Arginino)succinate <=> Fumarate + L-Arginine (R01086, EC 4.3.2.1). Catalysed by argininosuccinate lyase: argH (I5S86_02160).
